Organism: Coffea canephora
Source: MapMan bin assignment (PLAZA 5.0)

Genes assigned to this bin (1):
- Cc05_g14470

MapMan bin: Chromatin organisation > DNA methylation > RNA-independent DNA methylation > ASI1-AIPP1-EDM2 chromatin silencing regulator complex > component EDM2
Identifier: 12.5.2.5.3
Parent bin: Chromatin organisation > DNA methylation > RNA-independent DNA methylation > ASI1-AIPP1-EDM2 chromatin silencing regulator complex
